A KEGG organism pathway
Organism: Elizabethkingia sp. 2-6 (Prokaryotes > Bacteria > Bacteroidota > Elizabethkingia)
Derived from the reference map by orthology, which does not show that the pathway is active here.

[Reactions]
- 1-Hydroxymethylnaphthalene => 1-Naphthaldehyde. 1-Hydroxymethylnaphthalene + NAD+ <=> 1-Naphthaldehyde + NADH + H+ (R06917, EC 1.1.1.1). Catalysed by alcohol dehydrogenase, propanol-preferring: adhP (FCS00_15460).
- (2-Naphthyl)methanol => 2-Naphthaldehyde. (2-Naphthyl)methanol + NAD+ <=> 2-Naphthaldehyde + NADH + H+ (R06927, EC 1.1.1.1). Catalysed by alcohol dehydrogenase, propanol-preferring: adhP.

This pathway is Naphthalene degradation - Elizabethkingia sp. 2-6.
KEGG pathway elz00626
Class: Metabolism > Xenobiotics biodegradation and metabolism
